Organism: Pseudomonas fildesensis. Proteins placed by automatic annotation (unreviewed entries).

Member: pyruvate, water dikinase (EC 2.7.9.2). Genes: ACR52_03480 (A0A0J8IXH1)
  pyruvate + ATP + H2O = phosphoenolpyruvate + AMP + phosphate + 2 H(+) [RHEA:11364]
Member: glucose-6-phosphate isomerase (EC 5.3.1.9). Genes: pgi (ACR52_12425, A0A0J8G2Y9)
  alpha-D-glucose 6-phosphate = beta-D-fructose 6-phosphate [RHEA:11816]
Member: triose-phosphate isomerase (EC 5.3.1.1). Genes: tpiA (ACR52_12505, A0A0J8FYE7)
  D-glyceraldehyde 3-phosphate = dihydroxyacetone phosphate [RHEA:18585]
Member: phosphoenolpyruvate carboxykinase (ATP) (EC 4.1.1.49). Genes: pckA (ACR52_14670, A0A0J8G132)
  oxaloacetate + ATP = phosphoenolpyruvate + ADP + CO2 [RHEA:18617]

Pathway: gluconeogenesis (carbohydrate biosynthesis) in Pseudomonas fildesensis.
